MapMan bin: Protein modification > cysteine disulfide formation > apoplast > atypical quiescin sulfhydryl oxidase (QSOX)
Species: Pisum sativum
Database: MapMan bin assignment (PLAZA 5.0)
Identifier: 18.12.4.1
Parent bin: Protein modification > cysteine disulfide formation > apoplast

Genes assigned to this bin (2):
- Psat0s3028g0080
- Psat6g222240
